EMBL GEMs Sphingomonas indica Dd16: Lipids
Organism: Sphingomonas indica Dd16
5 reactions and 3 genes.
The model file names no subsystems; reactions are grouped by the subsystem or pathway that their identifiers have in BiGG, VMH, KEGG or MetaCyc, so a group may be only a fragment of its pathway.

1. Acetyl CoA C acyltransferase  decanoyl CoA (ACACT5r_1), EC 2.3.1.16
   Acetyl-CoA + Decanoyl CoA ⇌ 3-Oxododecanoyl-CoA + Coenzyme A  (cytosol)
   Genes: WP_085217447.1

2. Acetyl CoA C acyltransferase  dodecanoyl CoA (ACACT6r_1)
   Acetyl-CoA + Dodecanoyl CoA n C120CoA ⇌ 3-Oxotetradecanoyl-CoA + Coenzyme A  (cytosol)
   Genes: WP_085217447.1

3. Acyl CoA dehydrogenase  2 methylbutnoyl CoA (ACOAD20), EC 1.3.99.2
   O2 + 2 2-Methylbutanoyl-CoA → 2 H2O + 2 Trans-2-Methylbut-2-enoyl-CoA  (cytosol)
   Genes: WP_085218433.1

4. Acyl CoA dehydrogenase  decanoyl CoA (ACOAD4_1), EC 1.1.1, 1.3.99.3
   Nicotinamide adenine dinucleotide + Decanoyl CoA ⇌ Trans-Dec-2-enoyl-CoA + H+ + Nicotinamide adenine dinucleotide - reduced  (cytosol)
   Genes: WP_085218433.1 or WP_085219249.1

5. Acyl CoA dehydrogenase  dodecanoyl CoA (ACOAD5_1)
   Nicotinamide adenine dinucleotide + Dodecanoyl CoA n C120CoA ⇌ H+ + Nicotinamide adenine dinucleotide - reduced + Trans Dodec 2 enoyl CoA  (cytosol)
   Genes: WP_085218433.1 or WP_085219249.1

Genes: WP_085217447.1, WP_085218433.1, WP_085219249.1